Organism: Psychroflexus halocasei. Proteins placed by automatic annotation (unreviewed entries).

Sub-pathway: L-tryptophan from chorismate
Step 2 of 5: anthranilate phosphoribosyltransferase (EC 2.4.2.18). Genes: trpD (SAMN05421540_10234, A0A1H3WJW2)
  N-(5-phospho-beta-D-ribosyl)anthranilate + diphosphate = 5-phospho-alpha-D-ribose 1-diphosphate + anthranilate [RHEA:11768]
Step 3 of 5: phosphoribosylanthranilate isomerase (EC 5.3.1.24). Genes: trpF (SAMN05421540_10236, A0A1H3WM81)
  N-(5-phospho-beta-D-ribosyl)anthranilate = 1-(2-carboxyphenylamino)-1-deoxy-D-ribulose 5-phosphate [RHEA:21540]
Step 4 of 5: indole-3-glycerol-phosphate synthase (EC 4.1.1.48). Genes: trpC (SAMN05421540_10235, A0A1H3WJZ2)
  1-(2-carboxyphenylamino)-1-deoxy-D-ribulose 5-phosphate + H(+) = (1S,2R)-1-C-(indol-3-yl)glycerol 3-phosphate + CO2 + H2O [RHEA:23476]
Step 5 of 5: tryptophan synthase (EC 4.2.1.20). Genes: trpB (SAMN05421540_10237, A0A1H3WK44), trpA (SAMN05421540_10238, A0A1H3WK58)
  (1S,2R)-1-C-(indol-3-yl)glycerol 3-phosphate + L-serine = D-glyceraldehyde 3-phosphate + L-tryptophan + H2O [RHEA:10532]

Pathway: L-tryptophan biosynthesis (amino-acid biosynthesis) in Psychroflexus halocasei.
